Organism: Buttiauxella warmboldiae. Proteins placed by automatic annotation (unreviewed entries).

Sub-pathway: putrescine from agmatine
Step 1 of 1: agmatinase (EC 3.5.3.11). Genes: speB (EHN07_12265, A0A3N5DVU9)
  agmatine + H2O = urea + putrescine [RHEA:13929]

Pathway: putrescine biosynthesis via agmatine pathway (amine and polyamine biosynthesis) in Buttiauxella warmboldiae.
